Nitrogen metabolism in Streptomyces roseoverticillatus NRRL B 3500
Subsystem of EMBL GEMs Streptomyces roseoverticillatus NRRL B 3500, a genome-scale metabolic model of Streptomyces roseoverticillatus NRRL B 3500. It holds 11 reactions and 8 genes.
The model file names no subsystems; reactions are grouped by the subsystem or pathway that their identifiers have in BiGG, VMH, KEGG or MetaCyc, so a group may be only a fragment of its pathway.

1. Agmatine deaminase, EC 3.5.3.12
   Agmatine + H2O -> H+ + Ammonium + N-Carbamoylputrescine  (cytosol)
   Genes: WP_078660190.1

2. N-carbamoylputrescine amidohydrolase
   2 H+ + 2 H2O + N-Carbamoylputrescine -> Bicarbonate + Ammonium + Putrescine  (cytosol)
   Genes: WP_030367844.1

3. Cyanate aminohydrolase, EC 4.2.1.104
   Cyanate + 3 H+ + Bicarbonate -> 2 CO2 + Ammonium  (cytosol)
   Genes: WP_030364159.1

4. Allantoinase, EC 3.5.2.5
   Allantoin + H2O -> Allantoate + H+  (cytosol)
   Genes: WP_030367911.1

5. GLYCL 2, EC 2.1.2.10
   CO2 + 5,10-Methylenetetrahydrofolate + NADH + Ammonium -> Glycine + NAD+ + 5,6,7,8-Tetrahydrofolate  (cytosol)
   Genes: WP_030368098.1

6. Carboxylic acid dissociation
   CO2 + H2O <-> Carbonic acid  (cytosol)
   Genes: WP_052392768.1

7. Nitrate reductase (Ubiquinol-8)
   Ubiquinol-8 [cytosol] + Nitrate [periplasm] -> Ubiquinone-8 [cytosol] + H2O [periplasm] + Nitrite [periplasm]

8. Nitrite Reductase (Ubiquinole-8, periplasm)
   3 Ubiquinol-8 [cytosol] + 2 H+ [periplasm] + Nitrite [periplasm] -> 3 Ubiquinone-8 [cytosol] + 2 H2O [periplasm] + Ammonium [periplasm]

9. Nitric oxide dioxygenase, EC 1.14.12.17
   NADH + 2 Nitric oxide + 2 O2 -> H+ + NAD+ + 2 Nitrate  (cytosol)
   Genes: WP_030367852.1 or WP_078660483.1

10. Nitric oxide dioxygenase, EC 1.14.12.17
   NADPH + 2 Nitric oxide + 2 O2 -> H+ + NADP+ + 2 Nitrate  (cytosol)
   Genes: WP_030367852.1 or WP_078660483.1

11. Ureidoglycolate hydrolase, EC 3.5.3.19
   2 H+ + H2O + (-)-Ureidoglycolate -> CO2 + Glyoxylate + 2 Ammonium  (cytosol)

Genes: WP_078660190.1, WP_030367911.1, WP_030367844.1, WP_030364159.1, WP_030368098.1, WP_052392768.1, WP_030367852.1, WP_078660483.1